Organism: Zingiber officinale. Proteins placed by automatic annotation (unreviewed entries).

Sub-pathway: agmatine from L-arginine
Step 1 of 1: arginine decarboxylase (EC 4.1.1.19). Genes: ZIOFF_075697 (A0A8J5BWT2), ZIOFF_055172 (A0A8J5FEM5), ZIOFF_035838 (A0A8J5G9P8), ZIOFF_025681 (A0A8J5HC48), ZIOFF_003615 (A0A8J5HYR5), ZIOFF_008071 (A0A8J5I5V4), ZIOFF_059368 (A0A8J5KBC0), ZIOFF_032234 (A0A8J5LAK8)
  L-arginine + H(+) = agmatine + CO2 [RHEA:17641]

Pathway: agmatine biosynthesis (amine and polyamine biosynthesis) in Zingiber officinale.
